A KEGG organism pathway
Organism: Paenibacillus nuruki (Prokaryotes > Bacteria > Bacilli > Paenibacillus)
Projected from a reference pathway through KEGG orthologs, so not all of it need apply to this organism.

Reactions:
- Chloroacetaldehyde => Chloroacetic acid. Chloroacetaldehyde + NAD+ + H2O <=> Chloroacetic acid + NADH + H+ (R05286, EC 1.2.1.3). Catalysed by aldehyde dehydrogenase (NAD+): AASFL403_07780, AASFL403_09455, AASFL403_17140.
- trans-3-Chloro-2-propene-1-ol => trans-3-Chloroallyl aldehyde. trans-3-Chloro-2-propene-1-ol + NAD+ <=> trans-3-Chloroallyl aldehyde + NADH + H+ (R05233, EC 1.1.1.1). Catalysed by S-(hydroxymethyl)glutathione dehydrogenase / alcohol dehydrogenase: AASFL403_07115; acetaldehyde dehydrogenase / alcohol dehydrogenase: adhE (AASFL403_04420).
- trans-3-Chloroallyl aldehyde => trans-3-Chloroacrylic acid. trans-3-Chloroallyl aldehyde + H2O <=> trans-3-Chloroacrylic acid + 2 H+ (R05237, EC 1.2.1.3). Catalysed by aldehyde dehydrogenase (NAD+): AASFL403_07780, AASFL403_09455, AASFL403_17140.
- cis-3-Chloro-2-propene-1-ol => cis-3-Chloroallyl aldehyde. cis-3-Chloro-2-propene-1-ol + NAD+ <=> cis-3-Chloroallyl aldehyde + NADH + H+ (R05234, EC 1.1.1.1). Catalysed by S-(hydroxymethyl)glutathione dehydrogenase / alcohol dehydrogenase: AASFL403_07115; acetaldehyde dehydrogenase / alcohol dehydrogenase: adhE.
- cis-3-Chloroallyl aldehyde => cis-3-Chloroacrylic acid. cis-3-Chloroallyl aldehyde + H2O <=> cis-3-Chloroacrylic acid + 2 H+ (R05238, EC 1.2.1.3). Catalysed by aldehyde dehydrogenase (NAD+): AASFL403_07780, AASFL403_09455, AASFL403_17140.

The pathway described above: Chloroalkane and chloroalkene degradation - Paenibacillus nuruki
KEGG pathway pnk00625
Class: Metabolism > Xenobiotics biodegradation and metabolism
